Glutathione metabolism in Amphilophus citrinellus

Class: Sulfur metabolism. Proteins placed by automatic annotation (unreviewed entries).

Member: gamma-glutamyltransferase (EC 2.3.2.2); glutathione gamma-glutamate hydrolase (EC 3.4.19.13). Genes: ENSACIG00000016710.1 (A0A3Q0SEY2)
  an N-terminal (5-L-glutamyl)-[peptide] + an alpha-amino acid = 5-L-glutamyl amino acid + an N-terminal L-alpha-aminoacyl-[peptide] [RHEA:23904]
  glutathione + H2O = L-cysteinylglycine + L-glutamate [RHEA:28807]
  an S-substituted glutathione + H2O = an S-substituted L-cysteinylglycine + L-glutamate [RHEA:59468]
Member: gamma-glutamyltransferase (EC 2.3.2.2); glutathione gamma-glutamate hydrolase (EC 3.4.19.13). Genes: ENSACIG00000011285.1 (A0A3Q0RXX3)
  an N-terminal (5-L-glutamyl)-[peptide] + an alpha-amino acid = 5-L-glutamyl amino acid + an N-terminal L-alpha-aminoacyl-[peptide] [RHEA:23904]
  an S-substituted glutathione + H2O = an S-substituted L-cysteinylglycine + L-glutamate [RHEA:59468]
  glutathione + H2O = L-cysteinylglycine + L-glutamate [RHEA:28807]
Member: glutathione gamma-glutamate hydrolase (EC 3.4.19.13); gamma-glutamyltransferase (EC 2.3.2.2). Genes: ENSACIG00000000578.1 (A0A3Q0QQR0), ENSACIG00000009464.1 (A0A3Q0RIV2), ENSACIG00000016746.1 (A0A3Q0S9U6)
  an S-substituted glutathione + H2O = an S-substituted L-cysteinylglycine + L-glutamate [RHEA:59468]
  an N-terminal (5-L-glutamyl)-[peptide] + an alpha-amino acid = 5-L-glutamyl amino acid + an N-terminal L-alpha-aminoacyl-[peptide] [RHEA:23904]
  glutathione + H2O = L-cysteinylglycine + L-glutamate [RHEA:28807]
